Arachidonic acid metabolism in Haemonchus contortus
Subsystem of Haecon_GEMv0.1 (haecon-GEM), a genome-scale metabolic model of Haemonchus contortus. It holds 55 reactions and 26 genes.

1. MAR00934, EC 1.14.14.1, 1.14.15.3
   arachidonate + H+ + NADPH + O2 => 10-HETE + H2O + NADP+  (cytosol)
   Genes: V3C99_015176

2. 5,6-EET hydrolase (MAR00945), EC 3.3.2.9, 3.3.2.10
   5,6-EET + H2O => 5,6-DHET  (cytosol)
   Genes: V3C99_016268

3. 8,9-EET hydrolase (MAR00949), EC 3.3.2.9, 3.3.2.10
   8,9-EET + H2O => 8,9-DHET  (cytosol)
   Genes: V3C99_016268

4. 11,12-EET hydrolase (MAR00953), EC 3.3.2.9, 3.3.2.10
   11,12-EET + H2O => 11,12-DHET  (cytosol)
   Genes: V3C99_016268

5. 14,15-EET hydrolase (MAR00957), EC 3.3.2.9, 3.3.2.10
   14,15-EET + H2O => 14,15-DHET  (cytosol)
   Genes: V3C99_016268

6. Glutathione: 5-HPETE oxidoreductase (MAR00963), EC 1.11.1.9
   5(S)-HPETE + 2 GSH => 5(S)-HETE + GSSG + H2O  (mitochondria)
   Genes: V3C99_006421 or V3C99_007942 or V3C99_011331

7. MAR00979
   5-oxo-12-HETE <=> 5-oxo-6-trans-LTB4  (cytosol)
   Evidence: PMID 1326548, 7929234

8. (15S)-15-Hydroxy-5,8,11-cis-13-trans-icosatetraenoate:NADP+ 15-oxidoreductase (MAR00989), EC 1.1.1.232
   15(S)-HETE + NADP+ => 15-oxoETE + H+ + NADPH  (cytosol)

9. (15S)-15-Hydroxy-5,8,11-cis-13-trans-icosatetraenoate:NAD+ 15-oxidoreductase (MAR00990), EC 1.1.1.232
   15(S)-HETE + NAD+ => 15-oxoETE + H+ + NADH  (cytosol)

10. MAR01002, EC 3.3.2.9, 3.3.2.10
   (5S,6S)-epoxy-(15R)-hydroxy-ETE + H2O <=> 15-epi-lipoxin A4  (cytosol)
   Genes: V3C99_016268
   Evidence: PMID 11323741, 9870464

11. MAR01003, EC 3.3.2.9, 3.3.2.10
   (5S,6S)-epoxy-(15R)-hydroxy-ETE + H2O <=> 15-epi-lipoxin A4  (peroxisome)
   Genes: V3C99_016268
   Evidence: PMID 11323741, 9870464

12. MAR01004, EC 3.3.2.9, 3.3.2.10
   (5S,6S)-epoxy-(15R)-hydroxy-ETE + H2O <=> 15-epi-lipoxin A4  (endoplasmic reticulum)
   Genes: V3C99_016268
   Evidence: PMID 11323741, 9870464

13. MAR01006, EC 3.3.2.9, 3.3.2.10
   (5S,6S)-epoxy-(15R)-hydroxy-ETE + H2O <=> 15-epi-lipoxin B4  (cytosol)
   Genes: V3C99_016268
   Evidence: PMID 11323741, 9870464

14. MAR01007, EC 3.3.2.9, 3.3.2.10
   (5S,6S)-epoxy-(15R)-hydroxy-ETE + H2O <=> 15-epi-lipoxin B4  (peroxisome)
   Genes: V3C99_016268
   Evidence: PMID 11323741, 9870464

15. MAR01008, EC 3.3.2.9, 3.3.2.10
   (5S,6S)-epoxy-(15R)-hydroxy-ETE + H2O <=> 15-epi-lipoxin B4  (endoplasmic reticulum)
   Genes: V3C99_016268
   Evidence: PMID 11323741, 9870464

16. MAR01020, EC 3.3.2.9, 3.3.2.10
   5,6-epoxytetraene + H2O <=> lipoxin B4  (cytosol)
   Genes: V3C99_016268
   Evidence: PMID 11323741, 9870464

17. MAR01021, EC 3.3.2.9, 3.3.2.10
   5,6-epoxytetraene + H2O <=> lipoxin B4  (nucleus)
   Genes: V3C99_016268
   Evidence: PMID 11323741, 9870464

18. MAR01022, EC 3.3.2.9, 3.3.2.10
   5,6-epoxytetraene + H2O <=> lipoxin B4  (endoplasmic reticulum)
   Genes: V3C99_016268
   Evidence: PMID 11323741, 9870464

19. MAR01023, EC 3.3.2.9, 3.3.2.10
   5,6-epoxytetraene + H2O <=> lipoxin B4  (peroxisome)
   Genes: V3C99_016268
   Evidence: PMID 11323741, 9870464

20. MAR01025, EC 3.3.2.9, 3.3.2.10
   5,6-epoxytetraene + H2O <=> lipoxin A4  (cytosol)
   Genes: V3C99_016268
   Evidence: PMID 9870464, 11323741

21. MAR01026, EC 3.3.2.9, 3.3.2.10
   5,6-epoxytetraene + H2O <=> lipoxin A4  (nucleus)
   Genes: V3C99_016268
   Evidence: PMID 9870464, 11323741

22. MAR01027, EC 3.3.2.9, 3.3.2.10
   5,6-epoxytetraene + H2O <=> lipoxin A4  (endoplasmic reticulum)
   Genes: V3C99_016268
   Evidence: PMID 9870464, 11323741

23. MAR01028, EC 3.3.2.9, 3.3.2.10
   5,6-epoxytetraene + H2O <=> lipoxin A4  (peroxisome)
   Genes: V3C99_016268
   Evidence: PMID 9870464, 11323741

24. MAR01040
   12(S)-HETE + NADP+ => 12-oxoETE + H+ + NADPH  (cytosol)

25. 12-HPETE hydroxymutase (MAR01041), EC 5.4.4.-
   12(S)-HPETE <=> hepoxilin B3  (cytosol)

26. Hepoxilin B3 hydrolase (MAR01042)
   H2O + hepoxilin B3 <=> trioxilin B3  (cytosol)

27. 12-HPETE hydroxymutase (MAR01043), EC 1.11.1.9
   12(S)-HPETE <=> hepoxilin A3  (cytosol)
   Genes: V3C99_006421 or V3C99_007942 or V3C99_011331
   Evidence: PMID 9837935, 3942774, 2377602, 10224163

28. MAR01050, EC 2.5.1.18
   GSH + hepoxilin A3 <=> hepoxilin A3-c  (cytosol)
   Genes: V3C99_001285 or V3C99_011370 or V3C99_018865
   Evidence: PMID 9755286

29. MAR01055, EC 3.3.2.9, 3.3.2.10
   H2O + hepoxilin A3 <=> trioxilin A3  (cytosol)
   Genes: V3C99_016268
   Evidence: PMID 3942774

30. 12-HPETE hydroxymutase (MAR01045), EC 1.11.1.9
   12(S)-HPETE <=> hepoxilin A3  (extracellular)
   Genes: V3C99_006421 or V3C99_007942 or V3C99_011331
   Evidence: PMID 9837935, 3942774, 2377602, 10224163

31. 12-HPETE hydroxymutase (MAR01048), EC 1.11.1.9
   12(S)-HPETE <=> hepoxilin A3  (peroxisome)
   Genes: V3C99_006421 or V3C99_007942 or V3C99_011331
   Evidence: PMID 9837935, 3942774, 2377602, 10224163

32. MAR01054, EC 2.5.1.18
   GSH + hepoxilin A3 <=> hepoxilin A3-c  (peroxisome)
   Genes: V3C99_001285 or V3C99_011370 or V3C99_018865
   Evidence: PMID 9755286

33. MAR01058, EC 3.3.2.9, 3.3.2.10
   H2O + hepoxilin A3 <=> trioxilin A3  (peroxisome)
   Genes: V3C99_016268
   Evidence: PMID 3942774

34. 12-HPETE hydroxymutase (MAR01049), EC 1.11.1.9
   12(S)-HPETE <=> hepoxilin A3  (endoplasmic reticulum)
   Genes: V3C99_006421 or V3C99_007942 or V3C99_011331
   Evidence: PMID 9837935, 3942774, 2377602, 10224163

35. MAR01053, EC 2.5.1.18
   GSH + hepoxilin A3 <=> hepoxilin A3-c  (endoplasmic reticulum)
   Genes: V3C99_001285 or V3C99_011370 or V3C99_018865
   Evidence: PMID 9755286

36. MAR01057, EC 3.3.2.9, 3.3.2.10
   H2O + hepoxilin A3 <=> trioxilin A3  (endoplasmic reticulum)
   Genes: V3C99_016268
   Evidence: PMID 3942774

37. MAR01065, EC 1.1.1.35, 1.3.3.6, 2.3.1.154, 2.3.1.16, 3.1.2.2, 4.2.1.17, 5.1.99.4, 6.2.1.-
   11,12-EET + ATP + CoA + 2 H2O + NAD+ + O2 => 9,10-epoxy-(6Z,12Z)-octadecadienoic acid + acetyl-CoA + AMP + H2O2 + NADH + PPi  (cytosol)
   Genes: V3C99_000507 or V3C99_002456 or V3C99_004001 or V3C99_005832 or V3C99_007326 or V3C99_007607 or V3C99_008969 or V3C99_009075 or V3C99_009513 or V3C99_011642 or V3C99_014647 or V3C99_016684 or V3C99_017659 or V3C99_018939

38. MAR01066, EC 1.1.1.35, 1.3.3.6, 2.3.1.154, 2.3.1.16, 3.1.2.2, 4.2.1.17, 5.1.99.4, 6.2.1.-
   9,10-epoxy-(6Z,12Z)-octadecadienoic acid + ATP + CoA + 2 H2O + NAD+ + O2 => 7,8-epoxy-(4Z,10Z)-hexadecadienoic acid + acetyl-CoA + AMP + 2 H+ + H2O2 + NADH + PPi  (cytosol)
   Genes: V3C99_000507 or V3C99_002456 or V3C99_004001 or V3C99_005832 or V3C99_007326 or V3C99_007607 or V3C99_008969 or V3C99_009075 or V3C99_009513 or V3C99_011642 or V3C99_014647 or V3C99_016684 or V3C99_017659 or V3C99_018939

39. MAR01067, EC 1.1.1.35, 1.3.3.6, 2.3.1.154, 2.3.1.16, 3.1.2.2, 4.2.1.17, 5.1.99.4, 6.2.1.-
   7,8-epoxy-(4Z,10Z)-hexadecadienoic acid + ATP + CoA + 2 H2O + NAD+ + O2 => 5,6-epoxy-(8Z)-tetradecenoic acid + acetyl-CoA + AMP + H2O2 + NADH + PPi  (cytosol)
   Genes: V3C99_000507 or V3C99_002456 or V3C99_004001 or V3C99_005832 or V3C99_007326 or V3C99_007607 or V3C99_008969 or V3C99_009075 or V3C99_009513 or V3C99_011642 or V3C99_014647 or V3C99_016684 or V3C99_017659 or V3C99_018939

40. MAR01068, EC 1.1.1.35, 1.3.3.6, 2.3.1.154, 2.3.1.16, 3.1.2.2, 4.2.1.17, 5.1.99.4, 6.2.1.-
   14,15-EET + ATP + CoA + 2 H2O + NAD+ + O2 => 12,13-epoxy-(6Z,9Z)-octadecadienoic acid + acetyl-CoA + AMP + H2O2 + NADH + PPi  (cytosol)
   Genes: V3C99_000507 or V3C99_002456 or V3C99_004001 or V3C99_005832 or V3C99_007326 or V3C99_007607 or V3C99_008969 or V3C99_009075 or V3C99_009513 or V3C99_011642 or V3C99_014647 or V3C99_016684 or V3C99_017659 or V3C99_018939

41. MAR01069, EC 1.1.1.35, 1.3.3.6, 2.3.1.154, 2.3.1.16, 3.1.2.2, 4.2.1.17, 5.1.99.4, 6.2.1.-
   12,13-epoxy-(6Z,9Z)-octadecadienoic acid + ATP + CoA + 2 H2O + NAD+ + O2 => 10,11-epoxy-(4Z,7Z)-hexadecadienoic acid + acetyl-CoA + AMP + 2 H+ + H2O2 + NADH + PPi  (cytosol)
   Genes: V3C99_000507 or V3C99_002456 or V3C99_004001 or V3C99_005832 or V3C99_007326 or V3C99_007607 or V3C99_008969 or V3C99_009075 or V3C99_009513 or V3C99_011642 or V3C99_014647 or V3C99_016684 or V3C99_017659 or V3C99_018939

42. MAR01070, EC 1.1.1.35, 1.3.3.6, 2.3.1.154, 2.3.1.16, 3.1.2.2, 4.2.1.17, 5.1.99.4, 6.2.1.-
   10,11-epoxy-(4Z,7Z)-hexadecadienoic acid + ATP + CoA + H+ + 2 H2O + NAD+ + O2 => 8,9-epoxy-(5Z)-tetradecenoic acid + acetyl-CoA + AMP + H2O2 + NADH + PPi  (cytosol)
   Genes: V3C99_000507 or V3C99_002456 or V3C99_004001 or V3C99_005832 or V3C99_007326 or V3C99_007607 or V3C99_008969 or V3C99_009075 or V3C99_009513 or V3C99_011642 or V3C99_014647 or V3C99_016684 or V3C99_017659 or V3C99_018939

43. MAR01074, EC 1.3.1.-
   12(S)-HETE + H+ + NADH <=> 12-hetre + NAD+  (cytosol)
   Genes: V3C99_012046 or V3C99_013360

44. MAR01079, EC 3.5.1.99
   arachidonate + glycerol + 5 H+ => 2 H2O + noladin-ether  (cytosol)
   Genes: V3C99_009994

45. MAR03015, EC 3.1.2.2, 3.1.2.22
   arachidonyl-CoA + H2O => arachidonate + CoA + H+  (peroxisome)
   Genes: V3C99_003195 or V3C99_017659
   Evidence: PMID 10092594, 6151837

46. Leukotriene-B4 20-Monooxygenase (MAR03909), EC 1.14.13.30
   H+ + leukotriene B4 + NADPH + O2 => 5,12,20-TriHETE + H2O + NADP+  (cytosol)
   Evidence: PMID 10224163, 2377602, 9837935

47. Glutathione Peroxidase (MAR03918), EC 1.11.1.9
   12(S)-HPETE <=> hepoxilin A3  (mitochondria)
   Genes: V3C99_006421 or V3C99_011331
   Evidence: PMID 10224163, 2377602, 3942774, 9837935

48. Glutathione Transferase (MAR03926), EC 2.5.1.18
   GSH + hepoxilin A3 <=> hepoxilin A3-c  (mitochondria)
   Genes: V3C99_018865
   Evidence: PMID 9755286

49. Glutathione Peroxidase (MAR03924), EC 1.11.1.9
   12(S)-HPETE <=> hepoxilin A3  (nucleus)
   Genes: V3C99_011331
   Evidence: PMID 10224163, 2377602, 3942774, 9837935

50. Arachidonate 12-Lipoxygenase (MAR03927), EC 1.13.11.31
   O2 + 2 5(S)-HETE => 2 leukotriene B4  (nucleus)
   Evidence: PMID 1326548, 7929234

51. Arachidonate 12-Lipoxygenase (MAR03930), EC 1.13.11.31
   O2 + 2 5(S)-HETE => 2 leukotriene B4  (peroxisome)
   Evidence: PMID 1326548, 7929234

52. Arachidonate 12-Lipoxygenase (MAR03934), EC 1.13.11.31
   O2 + 2 5-oxo-ETE => 2 5-oxo-12-HETE  (mitochondria)
   Evidence: PMID 1326548, 7929234

53. Arachidonate 12-Lipoxygenase (MAR03936), EC 1.13.11.31
   O2 + 2 5-oxo-ETE => 2 5-oxo-12-HETE  (peroxisome)
   Evidence: PMID 1326548, 7929234

54. Glutathione: 5-HPETE oxidoreductase (MAR00960), EC 1.11.1.9
   5(S)-HPETE + 2 GSH => 5(S)-HETE + GSSG + H2O  (cytosol)
   Genes: V3C99_006421 or V3C99_007942 or V3C99_011331

55. Glutathione: 15-HPETE oxidoreductase (MAR00988), EC 1.11.1.9
   15(S)-HETE + GSSG + H2O <=> 15(S)-HPETE + 2 GSH  (cytosol)
   Genes: V3C99_006421 or V3C99_007942 or V3C99_011331